Pathway: Streptomycin biosynthesis - Streptomyces graminofaciens
KEGG pathway sgrf00521
Organism: Streptomyces graminofaciens (Prokaryotes > Bacteria > Actinomycetota > Streptomyces)
Derived from the reference map by orthology, which does not show that the pathway is active here.
Class: Metabolism > Biosynthesis of other secondary metabolites

[dTDP-L-Rha biosynthesis, Glc-1P => dTDP-L-Rha (module M00793, complete in this genome)]
1. D-Glucose 1-phosphate => dTDP-glucose. dTTP + D-Glucose 1-phosphate <=> Diphosphate + dTDP-glucose (R02328, EC 2.7.7.24). Catalysed by glucose-1-phosphate thymidylyltransferase: SGFS_016270.
2. dTDP-glucose => dTDP-4-oxo-6-deoxy-D-glucose. dTDP-glucose <=> dTDP-4-oxo-6-deoxy-D-glucose + H2O (R06513, EC 4.2.1.46). Catalysed by dTDP-glucose 4,6-dehydratase: SGFS_016260, SGFS_082650.
3. dTDP-4-oxo-6-deoxy-D-glucose <=> dTDP-4-dehydro-beta-L-rhamnose (R06514, EC 5.1.3.13). Catalysed by dTDP-4-dehydrorhamnose 3,5-epimerase: SGFS_035910.
4. dTDP-4-dehydro-beta-L-rhamnose => dTDP-L-rhamnose. dTDP-L-rhamnose + NADP+ <=> dTDP-4-dehydro-beta-L-rhamnose + NADPH + H+ (R02777, EC 1.1.1.133). Catalysed by dTDP-4-dehydrorhamnose reductase: SGFS_096050.

[Further reactions]
* D-Glucose 1-phosphate <=> D-Glucose 6-phosphate (R08639, EC 5.4.2.2). Catalysed by phosphoglucomutase: SGFS_015510.
* D-Glucose 6-phosphate <=> 1D-myo-Inositol 3-phosphate (R07324, EC 5.5.1.4). Catalysed by myo-inositol-1-phosphate synthase: SGFS_029160, SGFS_059720.
* 1D-myo-Inositol 3-phosphate => myo-Inositol. 1D-myo-Inositol 3-phosphate + H2O <=> myo-Inositol + Orthophosphate (R01187, EC 3.1.3.25). Catalysed by myo-inositol-1(or 4)-monophosphatase: SGFS_036260.
* myo-Inositol => 2,4,6/3,5-Pentahydroxycyclohexanone. myo-Inositol + NAD+ <=> 2,4,6/3,5-Pentahydroxycyclohexanone + NADH + H+ (R01183, EC 1.1.1.18). Catalysed by myo-inositol 2-dehydrogenase / D-chiro-inositol 1-dehydrogenase: SGFS_001270, SGFS_008290, SGFS_026150, SGFS_028940, SGFS_030800, SGFS_032560, SGFS_054130.
* D-Glucose => D-Glucose 6-phosphate. ATP + D-Glucose <=> ADP + D-Glucose 6-phosphate (R00299, EC 2.7.1.2). Catalysed by glucokinase: SGFS_015040, SGFS_030780, SGFS_055760, SGFS_084700.

[Modules complete in this genome]
* dTDP-L-Rha biosynthesis, Glc-1P => dTDP-L-Rha (M00793)
